Organism: Chara braunii

Inferred computationally, by protein orthology, from the curated rice pathway; names of forms and residue numbers follow that pathway's proteins.

Steps, following the curated links (steps without a link are placed after those that make their inputs):

Reaction 1: (mannosyl)8-(N-acetylglucosaminyl)2-diphosphodolichol+dolichyl beta-D-mannosyl phosphate->(mannosyl)9-(N-acetylglucosaminyl)2-diphosphodolichol+dolichyl-phosphate
(mannosyl)8-(N-acetylglucosaminyl)2-diphosphodolichol + dolichyl beta-D-mannosyl phosphate -> (mannosyl)9-(N-acetylglucosaminyl)2-diphosphodolichol + dolichyl-phosphate
Compartment: cytosol
Catalysed by: CBR_g41686
Next: step 2

Reaction 2: (mannosyl)9-(N-acetylglucosaminyl)2-diphosphodolichol+dolichyl beta-D-glucosyl phosphate->glucosyl-(mannosyl)9-(N-acetylglucosaminyl)2-diphosphodolichol+dolichyl-phosphate
(mannosyl)9-(N-acetylglucosaminyl)2-diphosphodolichol + DbGP -> glucosyl-(mannosyl)9-(N-acetylglucosaminyl)2-diphosphodolichol + dolichyl-phosphate
Compartment: cytosol
Catalysed by: Homologues of CSLA6 - cellulose synthase-like family A; mannan synthase (LOC_OS02G51060.1)
Where:
  DbGP = dolichyl beta-D-glucosyl phosphate
  Homologues of CSLA6 - cellulose synthase-like family A; mannan synthase (LOC_OS02G51060.1) = any of CBR_g52197, CBR_g36349, CBR_g36345
Next: step 3

Reaction 3: glucosyl-(mannosyl)9-(N-acetylglucosaminyl)2-diphosphodolichol+dolichyl beta-D-glucosyl phosphate->(glucosyl)2(mannosyl)9-(N-acetylglucosaminyl)2-diphosphodolichol+dolichyl-phosphate
glucosyl-(mannosyl)9-(N-acetylglucosaminyl)2-diphosphodolichol + DbGP -> (glucosyl)2(mannosyl)9-(N-acetylglucosaminyl)2-diphosphodolichol + dolichyl-phosphate
Compartment: cytosol
Catalysed by: Homologues of CSLA6 - cellulose synthase-like family A; mannan synthase (LOC_OS02G51060.1)

Reaction 4: mannosyl-(N-acetylglucosaminyl)2-diphosphodolichol+GDP-D-mannose->(mannosyl)2-(N-acetylglucosaminyl)2-diphosphodolichol+GDP
mannosyl-(N-acetylglucosaminyl)2-diphosphodolichol + GDP-Man -> (mannosyl)2-(N-acetylglucosaminyl)2-diphosphodolichol + GDP
Compartment: cytosol
Catalysed by: CBR_g41686, GDP-Man:Man(1)GlcNAc(2)-PP-Dol alpha-1,3-mannosyltransferase activity (EC 2.4.1.132)
Where:
  GDP-Man = GDP-alpha-D-mannose(2-)
Next: step 5

Reaction 5: (mannosyl)2-(N-acetylglucosaminyl)2-diphosphodolichol+GDP-D-mannose->(mannosyl)3-(N-acetylglucosaminyl)2-diphosphodolichol+GDP
(mannosyl)2-(N-acetylglucosaminyl)2-diphosphodolichol + GDP-Man -> (mannosyl)3-(N-acetylglucosaminyl)2-diphosphodolichol + GDP
Compartment: cytosol
Catalysed by: CBR_g41686

Reaction 6: (mannosyl)6-(N-acetylglucosaminyl)2-diphosphodolichol+dolichyl beta-D-mannosyl phosphate->(mannosyl)7-(N-acetylglucosaminyl)2-diphosphodolichol+dolichyl-phosphate
(mannosyl)6-(N-acetylglucosaminyl)2-diphosphodolichol + dolichyl beta-D-mannosyl phosphate -> (mannosyl)7-(N-acetylglucosaminyl)2-diphosphodolichol + dolichyl-phosphate
Compartment: cytosol
Catalysed by: CBR_g41686

Reaction 7: UDP-N-acetylglucosamine--dolichyl-phosphate N-acetylglucosaminephosphotransferase
dolichyl-phosphate + UDP-GlcNAc -> N-acetylglucosaminyl-diphosphodolichol + UMP
Compartment: cytosol
Catalysed by: CBR_g48687, UDP-N-acetylglucosamine-dolichyl-phosphate N-acetylglucosaminephosphotransferase activity (EC 2.7.8.15)
Where:
  UDP-GlcNAc = UDP-N-acetyl-alpha-D-glucosamine(2-)
  UMP = uridine 5'-monophosphate(2-)

Participating genes (5): CBR_g36345, CBR_g36349, CBR_g41686, CBR_g48687, CBR_g52197

Name of the pathway: Dolichyl-diphosphooligosaccharide biosynthesis
Plant Reactome R-CBA-1119573; GO: oligosaccharide biosynthetic process (GO:0009312)

Parent pathway: Carbohydrate metabolism